One subsystem of EMBL GEMs Microbacterium hominis NBRC 15708, a genome-scale metabolic model of Microbacterium hominis NBRC 15708: 5 reactions and 8 genes.
The model file names no subsystems; reactions are grouped by the subsystem or pathway that their identifiers have in BiGG, VMH, KEGG or MetaCyc, so a group may be only a fragment of its pathway.

- L-Alanine ⇌ D-Alanine in the cytosol. Alanine racemase (EC 5.1.1.1), encoded by WP_061781868.1.
- 2-Oxoglutarate + L-Alanine ⇌ L-Glutamate + Pyruvate in the cytosol. L-alanine transaminase (EC 2.6.1.2), encoded by WP_060960155.1 or WP_061781755.1.
- 2-Oxoglutarate + L-Aspartate ⇌ L-Glutamate + Oxaloacetate in the cytosol. Aspartate transaminase (EC 2.6.1.1), encoded by WP_060958516.1 or WP_060960155.1 or WP_060960383.1 or WP_060960914.1.
- L-Aspartate + H2O + O2 → Hydrogen peroxide + Ammonium + Oxaloacetate in the cytosol. L-aspartate oxidase (EC 1.4.3.2), encoded by WP_061782256.1.
- L-Aspartate → Fumarate + Ammonium in the cytosol. L-aspartase (EC 4.3.1.1), encoded by WP_060959448.1.

Subsystem: Alanine and Aspartate Metabolism